Organism: Arabidopsis thaliana
Source: PlantRegMap
Method: promoter motif matches that lie in conserved elements or pass the FunTFBS conservation filter

Targets with a functional binding site (FunTFBS) (25):
AGO4, AT2G14710, AT3G02120, AT3G52800, AT4G10150, AT4G15140, AT4G16745, AT4G28430, AT4G29980, AT4G39753, AT5G03500, AT5G08720, AT5G59055, AT5G60930, AT5G60940, ATSPS4F, CIPK18, CYP709B2, FCLY, HOL2, MAN7, OBE1, SDG35, SEC14, TOP3A

Targets with a motif in a conserved element (41):
AT5G39895, AT4G15980, AT1G67035, ATCG00290, AT4G24265, PUB29, AT5G11600, AT5G56075, AT1G64300, AT2G28140, AT2G42900, AT1G76670, ndhJ, OTP80, AT4G12980, RIN4, SERAT1;1, AT5G37790, NOI, PHT3;3, APD1, AT2G43870, DFD, PP2CA, AT3G58110,
AT3G05610, AT5G45560, AT1G22960, AT5G60310, AT5G66770, AT5G02430, AT4G34760, AT5G04700, AT1G67590, PDCB5, AT2G43871, SRF3, TDF1, CPK15, AT4G22090, WOX14

Regulon: MYB105 targets
Transcription factor gene: AT1G69560
Family: MYB
Product: myb domain protein 105
